Organism: Rattus norvegicus (translated from human by orthology)
Evidence: text mining, prediction, high-throughput screens or automatic expansion of pathway diagrams; not curated as such by hand

Text-mined or predicted regulation:
1. Transcription factors without a cited paper, each regulates transcription of [this gene product]: A0A8I5ZMQ8, Egr1, Esr1, Fos [PAZAR, DoRothEA confidence D]; Adnp, Zfp318 [ReMap, DoRothEA confidence D]; Hnf4a [HOCOMOCO, PAZAR, DoRothEA confidence C]

Target: Sdsl
Identifier: A0A6N3IN21
Protein name: Serine dehydratase-like